One subsystem of EMBL GEMs Sulfitobacter noctilucicola NB 77, a genome-scale metabolic model of Sulfitobacter noctilucicola NB 77: 17 reactions and 12 genes.
The model file names no subsystems; reactions are grouped by the subsystem or pathway that their identifiers have in BiGG, VMH, KEGG or MetaCyc, so a group may be only a fragment of its pathway.

reaction | equation | compartment | EC | gene rule | PMID
Lysine oxygenase | L-Lysine + O2 → CO2 + H+ + H2O + 5-Aminopentanamide | cytosol | 1.13.12.2 | - | -
APENTAMAH | H2O + 5-Aminopentanamide → 5-Aminopentanoate + Ammonia | cytosol | 3.5.1.30 | WP_025055386.1 | -
5-aminopentanoate:2-oxoglutarate aminotransferase | 2-Oxoglutarate + 5-Aminopentanoate ⇌ L-Glutamate + 5-Oxopentanoate | cytosol | 2.6.1.48 | WP_025055382.1 | -
2 aminoadipate transaminase | L-Glutamate + 2 Oxoadipate ⇌ 2-Oxoglutarate + L 2 Aminoadipate | cytosol | 2.6.1.39 | - | -
D Lysine2 oxoglutarate aminotransferase | 2-Oxoglutarate + D-Lysine ⇌ D-Glutamate + 6-Amino-2-oxohexanoate | cytosol | - | WP_025054973.1 | -
PPD2CSPp spontaneous cyclization reaction | 6-Amino-2-oxohexanoate ⇌ H2O + Delta1-Piperideine-2-carboxylate | cytosol | - | - | -
L PipecolateNADP 2 oxidoreductase | H+ + NADPH + Delta1-Piperideine-2-carboxylate → NADP+ + L-Pipecolate | cytosol | 1.5.1.21 | WP_025056731.1 | -
L Pipecolateoxygen 1 6 oxidoreductase | O2 + L-Pipecolate → H+ + Hydrogen peroxide + 2,3,4,5-Tetrahydropyridine-2-carboxylate | cytosol | 1.5.3.7 | WP_025056818.1 | -
AAPSAS | H+ + H2O + 2,3,4,5-Tetrahydropyridine-2-carboxylate ⇌ L 2 Aminoadipate 6 semialdehyde | cytosol | 1.2.1.31, 1.4.1.18 | - | -
L-aminoadipate-semialdehyde dehydrogenase (NADH) | H2O + NAD+ + L 2 Aminoadipate 6 semialdehyde → 2 H+ + NADH + L 2 Aminoadipate | cytosol | 1.2.1.31 | - | -
D Lysinepyruvate aminotransferase | Pyruvate + D-Lysine ⇌ D-Alanine + 6-Amino-2-oxohexanoate | cytosol | - | WP_025054973.1 | -
Glutarate-semialdehyde:NAD+ oxidoreductase | H2O + NAD+ + 5-Oxopentanoate → 2 H+ + NADH + Glutarate | cytosol | 1.2.1.20 | WP_007117950.1 or WP_025054401.1 or WP_025054988.1 | -
Glutaryl-CoA synthetase | ATP + CoA + Glutarate → ADP + Phosphate + Glutaryl-CoA | cytosol | 6.2.1.6 | WP_025056069.1 | -
Glutaryl-CoA dehydrogenase (citosol) | FAD + H+ + Glutaryl-CoA → Crotonoyl-CoA + CO2 + FADH2 | cytosol | 1.3.99.7 | WP_025054420.1 | -
Lysine racemase | L-Lysine ⇌ D-Lysine | cytosol | 5.1.1.9 | - | -
2 Oxoadipatelipoamde 2 oxidoreductase decarboxylating and acceptor succinylating | H+ + 2 Oxoadipate + Lipoamide → CO2 + S-Glutaryldihydrolipoamide | cytosol | 1.2.4.2 | WP_025056065.1 | -
Glutaryl CoAdihydrolipoamide S succinyltransferase | CoA + S-Glutaryldihydrolipoamide → Dihydrolipoamide + Glutaryl-CoA | cytosol | 2.3.1.61 | WP_025056066.1 | -

Subsystem: Lysine metabolism